A KEGG organism pathway
Organism: Pyrgilauda ruficollis (rufous-necked snowfinch) (Eukaryotes > Animals > Birds > Passeriformes)
Genes are placed on KEGG's reference pathway by orthology. The organism may not use every step.

Reaction sequence 1:
1) Choline => Choline phosphate. ATP + Choline <=> ADP + Choline phosphate (R01021, EC 2.7.1.32). Catalysed by choline/ethanolamine kinase: CHKA (121360948).
2) Choline phosphate => CDP-choline. CTP + Choline phosphate <=> Diphosphate + CDP-choline (R01890, EC 2.7.7.15). Catalysed by choline-phosphate cytidylyltransferase: PCYT1A (121353653), PCYT1B (121356246).
3) CDP-choline => Phosphatidylcholine. CDP-choline + 1,2-Diacyl-sn-glycerol <=> CMP + Phosphatidylcholine (R01321, EC 2.7.8.2). Catalysed by diacylglycerol cholinephosphotransferase: CHPT1 (121363580); choline/ethanolamine phosphotransferase: CEPT1 (121365393).

Reaction sequence 2:
1) Phosphatidylethanolamine => Phosphatidyl-N-methylethanolamine. S-Adenosyl-L-methionine + Phosphatidylethanolamine <=> S-Adenosyl-L-homocysteine + Phosphatidyl-N-methylethanolamine (R02056, EC 2.1.1.17). Catalysed by phosphatidylethanolamine/phosphatidyl-N-methylethanolamine N-methyltransferase: PEMT (121350927).
2) Phosphatidyl-N-methylethanolamine => Phosphatidyl-N-dimethylethanolamine. S-Adenosyl-L-methionine + Phosphatidyl-N-methylethanolamine <=> S-Adenosyl-L-homocysteine + Phosphatidyl-N-dimethylethanolamine (R03424, EC 2.1.1.71). Catalysed by phosphatidylethanolamine/phosphatidyl-N-methylethanolamine N-methyltransferase: PEMT.
3) Phosphatidyl-N-dimethylethanolamine => Phosphatidylcholine. S-Adenosyl-L-methionine + Phosphatidyl-N-dimethylethanolamine <=> S-Adenosyl-L-homocysteine + Phosphatidylcholine (R01320, EC 2.1.1.71). Catalysed by phosphatidylethanolamine/phosphatidyl-N-methylethanolamine N-methyltransferase: PEMT.

Reaction sequence 3:
1) Ethanolamine => Ethanolamine phosphate. ATP + Ethanolamine <=> ADP + Ethanolamine phosphate (R01468, EC 2.7.1.82). Catalysed by ethanolamine kinase: ETNK2 (121355251), ETNK1 (121362674); choline/ethanolamine kinase: CHKA.
2) Ethanolamine phosphate => CDP-ethanolamine. CTP + Ethanolamine phosphate <=> Diphosphate + CDP-ethanolamine (R02038, EC 2.7.7.14). Catalysed by ethanolamine-phosphate cytidylyltransferase: PCYT2 (121352780).
3) CDP-ethanolamine => Phosphatidylethanolamine. CDP-ethanolamine + 1,2-Diacyl-sn-glycerol <=> CMP + Phosphatidylethanolamine (R02057, EC 2.7.8.1). Catalysed by ethanolaminephosphotransferase: 121356856, SELENOI (121360739); choline/ethanolamine phosphotransferase: CEPT1.

Reaction sequence 4 (genes listed for only part of it):
1) Phosphatidate => CDP-diacylglycerol. CTP + Phosphatidate <=> Diphosphate + CDP-diacylglycerol (R01799, EC 2.7.7.41). Catalysed by phosphatidate cytidylyltransferase: CDS1 (121360262).
2) CDP-diacylglycerol => Phosphatidylserine. Reaction R01800. No gene is listed for this step.
3) Phosphatidylserine => Phosphatidylethanolamine. Phosphatidylserine <=> Phosphatidylethanolamine + CO2 (R02055, EC 4.1.1.65). Catalysed by phosphatidylserine decarboxylase: PISD (121365041).

Further reactions:
* Choline => Acetylcholine. Acetyl-CoA + Choline <=> CoA + Acetylcholine (R01023, EC 2.3.1.6). Catalysed by choline O-acetyltransferase: CHAT (121357563).
* Acetylcholine => Choline. Acetylcholine + H2O <=> Choline + Acetate (R01026, EC 3.1.1.7). Catalysed by acetylcholinesterase: ACHE (121359438).
* Choline phosphate => Choline. Choline phosphate + H2O <=> Choline + Orthophosphate (R06871, EC 3.1.3.75). Catalysed by phosphoethanolamine/phosphocholine phosphatase: PHOSPHO1 (121352429).
* Phosphatidylcholine => Phosphatidate. Phosphatidylcholine + H2O <=> Phosphatidate + Choline (R01310, EC 3.1.4.4). Catalysed by phospholipase D1/2: PLD1 (121353715); phospholipase D3/4: 121354491, PLD4 (121358235).
* Phosphatidate => 1,2-Diacyl-sn-glycerol. Phosphatidate + H2O <=> 1,2-Diacyl-sn-glycerol + Orthophosphate (R02239, EC 3.1.3.4). Catalysed by phospholipid phosphatase: PLPP1 (121355315), PLPP2 (121361520), PLPP3 (121361956); phosphatidate phosphatase LPIN: LPIN2 (121358978), LPIN1 (121359147), LPIN3 (121359650); diacylglycerol diphosphate phosphatase / phosphatidate phosphatase: PLPP4 (121350244), PLPP5 (121360100).
* 1,2-Diacyl-sn-glycerol => Phosphatidate. ATP + 1,2-Diacyl-sn-glycerol <=> ADP + Phosphatidate (R02240, EC 2.7.1.107). Catalysed by diacylglycerol kinase (ATP): DGKZ (121349436), DGKB (121353146), DGKH (121353243), DGKD (121353603), 121362883, DGKE (121363403), DGKQ (121363776), 121364095, DGKI (121364317).
* Phosphatidylcholine => 1-Acyl-sn-glycero-3-phosphocholine. Phosphatidylcholine + H2O <=> 1-Acyl-sn-glycero-3-phosphocholine + Fatty acid (R01315, EC 3.1.1.4). Catalysed by secretory phospholipase A2: PLA2G10 (121350678), 121351392, 121351398, 121351592, PLA2G12B (121353885), PLA2G12A (121360346), PROCA1 (121361724), PLA2G3 (121364883), PLA2G1B (121365044); phospholipase B1, membrane-associated: PLB1 (121358683); cytosolic phospholipase A2: PLA2G4F (121349395), 121349471, 121349479, 121349480, 121349482, 121349505, 121349541, 121349542, 121349543, PLA2G4A (121360116); calcium-independent phospholipase A2: PLA2G6 (121361131).
* 1-Acyl-sn-glycero-3-phosphocholine => Phosphatidylcholine. Acyl-CoA + 1-Acyl-sn-glycero-3-phosphocholine <=> CoA + Phosphatidylcholine (R01318, EC 2.3.1.23). Catalysed by lysophosphatidylcholine acyltransferase / lyso-PAF acetyltransferase: LPCAT2 (121348978), LPCAT1 (121358377); lysophospholipid acyltransferase 5: LPCAT3 (121351520).
* Phosphatidylcholine => 1-Acyl-sn-glycero-3-phosphocholine. Phosphatidylcholine + Sterol <=> 1-Acyl-sn-glycero-3-phosphocholine + Steryl ester (R02114, EC 2.3.1.43). Catalysed by lecithin-cholesterol acyltransferase: LCAT (121348760).
* 1-Acyl-sn-glycero-3-phosphocholine => sn-Glycero-3-phosphocholine. 1-Acyl-sn-glycero-3-phosphocholine + H2O <=> sn-Glycero-3-phosphocholine + Fatty acid (R02746, EC 3.1.1.5). Catalysed by lysophospholipase I: LYPLA1 (121356854); lysophospholipase III: PLA2G15 (121348763); phospholipase B1, membrane-associated: PLB1; lysophospholipid hydrolase: PNPLA7 (121357666), 121358171.
* sn-Glycero-3-phosphocholine => sn-Glycerol 3-phosphate + Choline. sn-Glycero-3-phosphocholine + H2O <=> Choline + sn-Glycerol 3-phosphate (R01030, EC 3.1.4.2). Catalysed by glycerophosphocholine phosphodiesterase GPCPD1: GPCPD1 (121358634); glycerophosphocholine phosphodiesterase: GDPD5 (121349708).
* sn-Glycerol 3-phosphate <=> Glycerone phosphate. sn-Glycerol 3-phosphate + NAD+ <=> Glycerone phosphate + NADH + H+ (R00842, EC 1.1.1.8). Catalysed by glycerol-3-phosphate dehydrogenase (NAD+): GPD1L (121352940), GPD1 (121353966), 121356515.
* Glycerone phosphate => Acylglycerone phosphate. Acyl-CoA + Glycerone phosphate <=> CoA + Acylglycerone phosphate (R01013, EC 2.3.1.42). Catalysed by glyceronephosphate O-acyltransferase: GNPAT (121354081).
* 1-Acyl-sn-glycerol 3-phosphate => Phosphatidate. Phosphatidate + CoA <=> 1-Acyl-sn-glycerol 3-phosphate + Acyl-CoA (R02241, EC 2.3.1.51). Catalysed by lysophosphatidate acyltransferase: AGPAT1 (121350510), AGPAT2 (121362391), 121362976; lysocardiolipin and lysophospholipid acyltransferase: LCLAT1 (121365318); lysophospholipid acyltransferase 1/2: MBOAT1 (121357854), MBOAT2 (121359165); lysophosphatidic acid acyltransferase / lysophosphatidylinositol acyltransferase: AGPAT4 (121358828), AGPAT3 (121364507); lysophosphatidiate acyltransferase: AGPAT5 (121358876).
* sn-Glycerol 3-phosphate <=> Glycerone phosphate. sn-Glycerol 3-phosphate + FAD <=> Glycerone phosphate + FADH2 (R00848, EC 1.1.5.3). Catalysed by glycerol-3-phosphate dehydrogenase: GPD2 (121352762).
* sn-Glycerol 3-phosphate => 1-Acyl-sn-glycerol 3-phosphate. sn-Glycerol 3-phosphate + Acyl-CoA <=> 1-Acyl-sn-glycerol 3-phosphate + CoA (R00851, EC 2.3.1.15). Catalysed by glycerol-3-phosphate O-acyltransferase 1/2: GPAM (121350155), GPAT2 (121359751); glycerol-3-phosphate O-acyltransferase 3/4: GPAT4 (121359352), 121360384, 121360414.
* CDP-glycerol => sn-Glycerol 3-phosphate. CDP-glycerol + H2O <=> CMP + sn-Glycerol 3-phosphate (R00855, EC 3.6.1.16). Catalysed by manganese-dependent ADP-ribose/CDP-alcohol diphosphatase: ADPRM (121352717).
* Phosphatidylcholine => Phosphatidylserine. Phosphatidylcholine + L-Serine <=> Phosphatidylserine + Choline (R07377). Catalysed by phosphatidylserine synthase 1: PTDSS1 (121355424).
* Phosphatidylserine => 2-Acyl-sn-glycero-3-phosphoserine. Phosphatidylserine + H2O <=> 2-Acyl-sn-glycero-3-phosphoserine + Fatty acid (R04034, EC 3.1.1.111). Catalysed by phosphatidylserine sn-1 acylhydrolase: PLA1A (121351607).
* 2-Acyl-sn-glycero-3-phosphocholine => sn-Glycero-3-phosphocholine. 2-Acyl-sn-glycero-3-phosphocholine + H2O <=> sn-Glycero-3-phosphocholine + Fatty acid (R02747, EC 3.1.1.5). Catalysed by lysophospholipase II: LYPLA2 (121349979); phospholipase B1, membrane-associated: PLB1; lysophospholipid hydrolase: PNPLA7, 121358171.
* Phosphatidylethanolamine => Phosphatidate. Phosphatidylethanolamine + H2O <=> Ethanolamine + Phosphatidate (R02051, EC 3.1.4.4). Catalysed by phospholipase D1/2: PLD1; phospholipase D3/4: 121354491, PLD4.
* Phosphatidylethanolamine => Ethanolamine phosphate + 1,2-Diacyl-sn-glycerol. Phosphatidylethanolamine + H2O <=> 1,2-Diacyl-sn-glycerol + Ethanolamine phosphate (R02052, EC 3.1.4.62). Catalysed by sphingomyelin synthase / ceramide phosphoethanolamine synthase / phosphatidylethanolamine phospholipase C: SGMS1 (121357029), SGMS2 (121360220); ceramide phosphoethanolamine synthase / phosphatidylethanolamine phospholipase C: SAMD8 (121356943).
* Ethanolamine phosphate => Acetaldehyde. Ethanolamine phosphate + H2O <=> Acetaldehyde + Ammonia + Orthophosphate (R00748, EC 4.2.3.2). Catalysed by ethanolamine-phosphate phospho-lyase: ETNPPL (121360171).
* Ethanolamine phosphate => Ethanolamine. Ethanolamine phosphate + H2O <=> Ethanolamine + Orthophosphate (R06870, EC 3.1.3.75). Catalysed by phosphoethanolamine/phosphocholine phosphatase: PHOSPHO1.
* Phosphatidylethanolamine => 1-Acyl-sn-glycero-3-phosphoethanolamine. Phosphatidylethanolamine + H2O <=> 1-Acyl-sn-glycero-3-phosphoethanolamine + Fatty acid (R02053, EC 3.1.1.4). Catalysed by secretory phospholipase A2: PLA2G10, 121351392, 121351398, 121351592, PLA2G12B, PLA2G12A, PROCA1, PLA2G3, PLA2G1B; phospholipase B1, membrane-associated: PLB1; cytosolic phospholipase A2: PLA2G4F, 121349471, 121349479, 121349480, 121349482, 121349505, 121349541, 121349542, 121349543, PLA2G4A; calcium-independent phospholipase A2: PLA2G6.
* 1-Acyl-sn-glycero-3-phosphoethanolamine => sn-Glycero-3-phosphoethanolamine. 1-Acyl-sn-glycero-3-phosphoethanolamine + H2O <=> Fatty acid + sn-Glycero-3-phosphoethanolamine (R03416, EC 3.1.1.5). Catalysed by lysophospholipase I: LYPLA1; phospholipase B1, membrane-associated: PLB1; lysophospholipid hydrolase: PNPLA7, 121358171.
* sn-Glycero-3-phosphoethanolamine => Ethanolamine + sn-Glycerol 3-phosphate. sn-Glycero-3-phosphoethanolamine + H2O <=> Ethanolamine + sn-Glycerol 3-phosphate (R01470, EC 3.1.4.2). Catalysed by glycerophosphocholine phosphodiesterase GPCPD1: GPCPD1; glycerophosphocholine phosphodiesterase: GDPD5.
* 1-Acyl-sn-glycero-3-phosphoethanolamine => Phosphatidylethanolamine. Phosphatidylethanolamine + CoA <=> 1-Acyl-sn-glycero-3-phosphoethanolamine + Acyl-CoA (R04480, EC 2.3.1.23). Catalysed by lysophospholipid acyltransferase 5: LPCAT3; lysophospholipid acyltransferase 1/2: MBOAT1, MBOAT2.
* 2-Acyl-sn-glycero-3-phosphoethanolamine => sn-Glycero-3-phosphoethanolamine. 2-Acyl-sn-glycero-3-phosphoethanolamine + H2O <=> Fatty acid + sn-Glycero-3-phosphoethanolamine (R03417, EC 3.1.1.5). Catalysed by lysophospholipase II: LYPLA2; phospholipase B1, membrane-associated: PLB1; lysophospholipid hydrolase: PNPLA7, 121358171.
* Phosphatidylethanolamine => Phosphatidylserine. Phosphatidylethanolamine + L-Serine <=> Phosphatidylserine + Ethanolamine (R07376, EC 2.7.8.29). Catalysed by phosphatidylserine synthase 2: PTDSS2 (121352280).
* CDP-diacylglycerol => Phosphatidylglycerophosphate. CDP-diacylglycerol + sn-Glycerol 3-phosphate <=> CMP + Phosphatidylglycerophosphate (R01801, EC 2.7.8.5). Catalysed by CDP-diacylglycerol---glycerol-3-phosphate 3-phosphatidyltransferase: PGS1 (121363424).
* CDP-diacylglycerol + Phosphatidylglycerol => Cardiolipin. Phosphatidylglycerol + CDP-diacylglycerol <=> Cardiolipin + CMP (R02030, EC 2.7.8.41). Catalysed by cardiolipin synthase (CMP-forming): CRLS1 (121358723).
* Monolysocardiolipin => Cardiolipin. Acyl-CoA + Monolysocardiolipin <=> CoA + Cardiolipin (R09037, EC 2.3.1.-). Catalysed by monolysocardiolipin acyltransferase: TAFAZZIN (121351447); lysocardiolipin and lysophospholipid acyltransferase: LCLAT1.
* 1-Acylglycerophosphoinositol => 1-Phosphatidyl-D-myo-inositol. Acyl-CoA + 1-Acylglycerophosphoinositol <=> CoA + 1-Phosphatidyl-D-myo-inositol (R09034, EC 2.3.1.-). Catalysed by lysocardiolipin and lysophospholipid acyltransferase: LCLAT1; lysophosphatidic acid acyltransferase / lysophosphatidylinositol acyltransferase: AGPAT4, AGPAT3.
* 1-Acyl-sn-glycero-3-phosphoserine => Phosphatidylserine. Acyl-CoA + 1-Acyl-sn-glycero-3-phosphoserine <=> CoA + Phosphatidylserine (R09035, EC 2.3.1.-). Catalysed by lysophospholipid acyltransferase 5: LPCAT3; lysophospholipid acyltransferase 1/2: MBOAT1, MBOAT2.
* 1-Acyl-sn-glycero-3-phosphoglycerol => Phosphatidylglycerol. Acyl-CoA + 1-Acyl-sn-glycero-3-phosphoglycerol <=> CoA + Phosphatidylglycerol (R09036, EC 2.3.1.-). Catalysed by lysophosphatidylcholine acyltransferase / lyso-PAF acetyltransferase: LPCAT2, LPCAT1; lysocardiolipin and lysophospholipid acyltransferase: LCLAT1; lysophosphatidylglycerol acyltransferase 1: LPGAT1 (121358610).

The pathway described above: Glycerophospholipid metabolism - Pyrgilauda ruficollis (rufous-necked snowfinch)
KEGG pathway pruf00564
Class: Metabolism > Lipid metabolism

Modules complete in this genome:
* Phosphatidylcholine (PC) biosynthesis, choline => PC (M00090)
* Phosphatidylcholine (PC) biosynthesis, PE => PC (M00091)
* Phosphatidylethanolamine (PE) biosynthesis, ethanolamine => PE (M00092)
